Biotin biosynthesis in Edaphobacillus lindanitolerans

Class: Cofactor biosynthesis. Proteins placed by automatic annotation (unreviewed entries).

Sub-pathway: biotin from 7,8-diaminononanoate
Step 2 of 2: biotin synthase (EC 2.8.1.6). Genes: bioB (SAMN05428946_1959, A0A1U7PN22)
  (4R,5S)-dethiobiotin + (sulfur carrier)-SH + 2 reduced [2Fe-2S]-[ferredoxin] + 2 S-adenosyl-L-methionine = (sulfur carrier)-H + biotin + 2 5'-deoxyadenosine + 2 L-methionine + 2 oxidized [2Fe-2S]-[ferredoxin] [RHEA:22060]
